EMBL GEMs Anaerobium acetethylicum GluBS11: Energy Metabolism
Organism: Anaerobium acetethylicum GluBS11
6 reactions and 7 genes.
The model file names no subsystems; reactions are grouped by the subsystem or pathway that their identifiers have in BiGG, VMH, KEGG or MetaCyc, so a group may be only a fragment of its pathway.

reaction | equation | compartment | EC | gene rule | PMID
Quinon:iron(III) oxidoreductase | 2 Fe3+ [extracellular space] + Ubiquinol [cytosol] → 2 Fe2+ [extracellular space] + 2 H+ [extracellular space] + Ubiquinone [cytosol] | several | - | - | -
NADH dehydrogenase | 3 H+ [cytosol] + NADH [cytosol] + Ubiquinone [cytosol] → NAD+ [cytosol] + 2 H+ [extracellular space] + Ubiquinol [cytosol] | several | - | WP_091229451.1 or WP_091229569.1 | -
Ferredoxin NADH linked hydrogenase | 3 H+ + NADH + Ferredoxin (reduced form 4:2) → 2 H2 + NAD+ + Ferredoxin (oxidized form 4:2) | cytosol | - | WP_091229560.1 and WP_091229563.1 and WP_091229569.1 | -
Ferredoxin NADPH linked hydrogenase | 2 H2 + NADP+ + Ferredoxin (oxidized form 4:2) ⇌ 3 H+ + NADPH + Ferredoxin (reduced form 4:2) | cytosol | - | WP_091229560.1 and WP_091229563.1 and WP_091229569.1 | -
Rubredoxin oxidoreductase | NADH + 2 Rubredoxin oxidized → H+ + NAD+ + 2 Rubredoxin reduced | cytosol | - | (WP_091228779.1 and WP_091235283.1) or (WP_091235283.1 and WP_091236313.1) | -
Rubredoxin oxygen reductase | 4 H+ + O2 + 4 Rubredoxin reduced → 2 H2O + 4 Rubredoxin oxidized | cytosol | - | - | -